Pyruvate metabolism in unclassified Muribaculaceae (metagenomic species pangenome msp_0511)
Subsystem of Gut microbiome atlas model msp_0511, a genome-scale metabolic model of unclassified Muribaculaceae (metagenomic species pangenome msp_0511). It holds 12 reactions.
The model file names no subsystems; reactions are grouped by the subsystem or pathway that their identifiers have in BiGG, VMH, KEGG or MetaCyc, so a group may be only a fragment of its pathway.

reaction | equation | compartment | EC | gene rule | PMID
(S)-Malate:NADP+ oxidoreductase(oxaloacetate-decarboxylating) | NAD + L-Malate <=> NADH + CO2 + Pyruvate | cytosol | 1.1.1.38, 1.1.1.39, 1.1.1.40, 4.1.1.3 | - | -
ATP:pyruvate,water phosphotransferase | H2O + ATP + Pyruvate => Phosphate + AMP + Phosphoenolpyruvate + H+ | cytosol | 2.7.9.2 | - | -
ATP:pyruvate,orthophosphate phosphotransferase | PPi + AMP + Phosphoenolpyruvate => ATP + Phosphate + Pyruvate + H+ | cytosol | 2.7.9.1 | - | -
Acetyl-CoA:formate C-acetyltransferase | CoA + Pyruvate => Acetyl-CoA + Formate | cytosol | 2.3.1.54 | - | -
Acetyl-CoA hydrolase | H2O + Acetyl-CoA => CoA + Acetate + H+ | cytosol | 3.1.2.1 | - | -
(S)-Malate:NADP+ oxidoreductase(oxaloacetate-decarboxylating) | NADP + L-Malate <=> NADPH + CO2 + Pyruvate | cytosol | 1.1.1.38, 1.1.1.39, 1.1.1.40, 4.1.1.3 | - | -
(R)-Lactate:NAD+ oxidoreductase | NADH + Pyruvate + H+ => NAD + D-Lactate | cytosol | 1.1.1.28 | - | -
(R)-Lactate:ferricytochrome-c 2-oxidoreductase | 2 Cytochrome c3+ + D-Lactate => Pyruvate + 2 H+ + 2 Cytochrome c2+ | cytosol | 1.1.2.4, 1.1.2.5 | - | -
Oxaloacetate carboxy-lyase | Oxaloacetate + H+ => CO2 + Pyruvate | cytosol | 4.1.1.3 | - | -
Acetyl adenylate:CoA ligase (AMP-forming) | CoA + Acetyl adenylate => AMP + Acetyl-CoA | cytosol | 6.2.1.1 | - | -
Acetate:CoA ligase (AMP-forming) | PPi + Acetyl adenylate => ATP + Acetate + H+ | cytosol | 6.2.1.1 | - | -
S-(2-Hydroxyacyl)glutathione hydrolase | H2O + (R)-S-Lactoylglutathione => GSH + H+ + D-Lactate | cytosol | 3.1.2.6 | - | -